Trehalose biosynthesis in Sphingobacterium allocomposti

Class: Glycan biosynthesis. Proteins placed by automatic annotation (unreviewed entries).

Other members. Genes: BC792_105100 (A0A5S5DPI9)
